# Ubiquinone and other terpenoid-quinone biosynthesis - Toxoplasma gondii
KEGG pathway tgo00130
Organism: Toxoplasma gondii (Eukaryotes > Protists > Alveolates > Apicomplexans)
Projected from a reference pathway through KEGG orthologs, so not all of it need apply to this organism.
Class: Metabolism > Metabolism of cofactors and vitamins

Ubiquinone (UQ), also called coenzyme Q, and plastoquinone (PQ) are electron carriers in oxidative phosphorylation and photosynthesis, respectively. The quinoid nucleus of ubiquinone is derived from the shikimate pathway; 4-hydroxybenzoate is directly formed from chorismate in bacteria, while it can be formed from either chorismate or tyrosine in yeast. The following biosynthesis of terpenoid moiety involves reactions of prenylation, decarboxylation, and three hydroxylations alternating with three methylations. The order of these reactions are somewhat different between bacteria and yeast. Phylloquinone (vitamin K1), menaquinone (vitamin K2), and tocopherol (vitamin E) are fat-soluble vitamins. Phylloquinone is a compound present in all photosynthetic plants serving as a cofactor for photosystem I-mediated electron transport. Menaquinone is an obligatory component of the electron-transfer pathway in bacteria.

Reactions
- 3-Methoxy-4-hydroxy-5-polyprenylbenzoate => 2-Polyprenyl-6-methoxyphenol. 3-Methoxy-4-hydroxy-5-polyprenylbenzoate <=> 2-Polyprenyl-6-methoxyphenol + CO2 (R08772, EC 4.1.1.130). Catalysed by 4-hydroxy-3-methoxy-5-polyprenylbenzoate decarboxylase: TGME49_275980 (7893734).
- 2-Methoxy-6-all-trans-polyprenyl-1,4-benzoquinol => 5-Methoxy-2-methyl-3-(all-trans-polyprenyl)benzene-1,4-diol. S-Adenosyl-L-methionine + 2-Methoxy-6-all-trans-polyprenyl-1,4-benzoquinol <=> S-Adenosyl-L-homocysteine + 5-Methoxy-2-methyl-3-(all-trans-polyprenyl)benzene-1,4-diol (R09737, EC 2.1.1.201). Catalysed by 2-methoxy-6-polyprenyl-1,4-benzoquinol methylase: TGME49_295690 (7897855).
- Vitamin K1 epoxide => Phylloquinone. Phylloquinone + Oxidized dithiothreitol + H2O <=> Vitamin K1 epoxide + Dithiothreitol (R03511, EC 1.17.4.4). Catalysed by vitamin-K-epoxide reductase (warfarin-sensitive): TGME49_203720 (7894493), TGME49_249760 (7899497).
- 2,3-Epoxymenaquinone => Menaquinone. 2,3-Epoxymenaquinone + Dithiothreitol <=> Menaquinone + Oxidized dithiothreitol + H2O (R09992, EC 1.17.4.4). Catalysed by vitamin-K-epoxide reductase (warfarin-sensitive): TGME49_203720, TGME49_249760.
- 2-Polyprenyl-6-methoxy-1,4-benzoquinone + S-Adenosyl-L-methionine <=> 2-Polyprenyl-3-methyl-6-methoxy-1,4-benzoquinone + S-Adenosyl-L-homocysteine (R08774). Catalysed by 2-methoxy-6-polyprenyl-1,4-benzoquinol methylase: TGME49_295690.

Compounds on the reference map, across all species
L-Tyrosine; 4-Hydroxybenzoate; p-Coumaroyl-CoA; Chorismate; Geranyl diphosphate; Geranylgeranyl diphosphate; Ubiquinol; Ubiquinone; trans-Cinnamate; Homogentisate; 4-Coumarate; Menaquinone; Isochorismate; 3-(4-Hydroxyphenyl)pyruvate; Phylloquinone; alpha-Tocopherol; gamma-Tocopherol; 2-Succinylbenzoate; 4-Hydroxybenzoyl-CoA; 2-Succinylbenzoyl-CoA; Phylloquinol; 1,4-Dihydroxy-2-naphthoate; (R)-3-(4-Hydroxyphenyl)lactate; 4-(beta-D-Glucosyloxy)benzoate; all-trans-Nonaprenyl diphosphate; Phytyl diphosphate; 2-Polyprenylphenol; (1R,6R)-6-Hydroxy-2-succinylcyclohexa-2,4-diene-1-carboxylate; Menaquinol; all-trans-Polyprenyl diphosphate; 4-Hydroxy-3-polyprenylbenzoate; Vitamin K1 epoxide; Spirodilactone; Geranylhydroquinone; 2-Phytyl-1,4-naphthoquinone; delta-Tocopherol; beta-Tocopherol; alpha-Tocotrienol; beta-Tocotrienol; gamma-Tocotrienol; delta-Tocotrienol; 1,4-Dihydroxy-2-naphthoyl-CoA; 2-Methyl-6-phytylquinol; 2,3-Dimethyl-5-phytylquinol; 2-Succinyl-5-enolpyruvyl-6-hydroxy-3-cyclohexene-1-carboxylate; Plastoquinol-9; Futalosine; Dehypoxanthine futalosine; Cyclic dehypoxanthine futalosine; 1,4-Dihydroxy-6-naphthoate; Shikonin; 2-Polyprenyl-6-hydroxyphenol; 2-Polyprenyl-6-methoxyphenol; 3,4-Dihydroxy-5-polyprenylbenzoate; 3-Methoxy-4-hydroxy-5-polyprenylbenzoate; 2-Polyprenyl-3-methyl-6-methoxy-1,4-benzoquinone; 2-Polyprenyl-3-methyl-5-hydroxy-6-methoxy-1,4-benzoquinone; 2-Methyl-6-solanyl-1,4-benzoquinol; Geranyl-hydroxybenzoate; 3''-Hydroxy-geranylhydroquinone; Deoxyshikonin; Dihydroechinofuran; Dihydroshikonofuran; Demethylmenaquinol; 2-Methoxy-6-all-trans-polyprenyl-1,4-benzoquinol; 5-Methoxy-2-methyl-3-(all-trans-polyprenyl)benzene-1,4-diol; 2,3-Epoxymenaquinone; 6-Geranylgeranyl-2-methylbenzene-1,4-diol; 6-Geranylgeranyl-2,3-dimethylbenzene-1,4-diol; 3-[(1-Carboxyvinyl)oxy]benzoate; 6-Amino-6-deoxyfutalosine; Demethylphylloquinol; 3-Demethylubiquinol; 2-Carboxy-1,4-naphthoquinone

Related pathways
- Oxidative phosphorylation; Phenylalanine, tyrosine and tryptophan biosynthesis; Terpenoid backbone biosynthesis
